Acetyl-CoA biosynthesis in Mucilaginibacter gracilis

Class: Metabolic intermediate biosynthesis. Proteins placed by automatic annotation (unreviewed entries).

Sub-pathway: acetyl-CoA from acetate
Step 1 of 2: acetate kinase (EC 2.7.2.1). Genes: ackA (BDD43_2141, A0A495J1L1), ackA (BDD43_4934, A0A495J8G5)
  acetate + ATP = acetyl phosphate + ADP [RHEA:11352]
